EIF5A hypusination in Zygotorulaspora mrakii

Class: Protein modification. Proteins placed by automatic annotation (unreviewed entries).

Member: deoxyhypusine monooxygenase (EC 1.14.99.29). Genes: LIA1 (HG535_0G05430, A0A7H9B803)
  [eIF5A protein]-deoxyhypusine + AH2 + O2 = [eIF5A protein]-hypusine + A + H2O [RHEA:14101]
